L-leucine biosynthesis in Malassezia globosa CBS 7966

Class: Amino-acid biosynthesis. Proteins placed by automatic annotation (unreviewed entries).

Sub-pathway: L-leucine from 3-methyl-2-oxobutanoate
Step 2 of 4: 3-isopropylmalate dehydratase (EC 4.2.1.33). Genes: MGL_1144 (A8PWL7)
  (2R,3S)-3-isopropylmalate = (2S)-2-isopropylmalate [RHEA:32287]
Step 3 of 4: 3-isopropylmalate dehydrogenase (EC 1.1.1.85). Genes: MGL_0905 (A8PVM0)
  (2R,3S)-3-isopropylmalate + NAD(+) = 4-methyl-2-oxopentanoate + CO2 + NADH [RHEA:32271]
